Organism: Pelodiscus sinensis. Proteins placed by automatic annotation (unreviewed entries).

Sub-pathway: tetrahydrobiopterin from 7,8-dihydroneopterin triphosphate
Step 1 of 3: 6-pyruvoyltetrahydropterin synthase (EC 4.2.3.12). Genes: ENSPSIG00000017355.1 (K7GH01)
  7,8-dihydroneopterin 3'-triphosphate = 6-pyruvoyl-5,6,7,8-tetrahydropterin + triphosphate + H(+) [RHEA:22048]

Not placed at a step:
Other members. Genes: ENSPSIG00000006318.1 (K7FFM0), ENSPSIG00000017563.1 (K7GHQ2)

Pathway: tetrahydrobiopterin biosynthesis (cofactor biosynthesis) in Pelodiscus sinensis.
